L-tryptophan biosynthesis in Pseudidiomarina woesei

Class: Amino-acid biosynthesis. Proteins placed by automatic annotation (unreviewed entries).

Sub-pathway: L-tryptophan from chorismate
Step 1 of 5: anthranilate synthase (EC 4.1.3.27). Genes: Ga0061064_0412 (A0A0K6GWV8)
  chorismate + L-glutamine = anthranilate + pyruvate + L-glutamate + H(+) [RHEA:21732]
Step 2 of 5: anthranilate phosphoribosyltransferase (EC 2.4.2.18). Genes: trpD (Ga0061064_0414, A0A0K6GX72)
  N-(5-phospho-beta-D-ribosyl)anthranilate + diphosphate = 5-phospho-alpha-D-ribose 1-diphosphate + anthranilate [RHEA:11768]
Step 4 of 5: indole-3-glycerol-phosphate synthase (EC 4.1.1.48); phosphoribosylanthranilate isomerase (EC 5.3.1.24). Genes: trpC (Ga0061064_0415, A0A0K6GX04)
  1-(2-carboxyphenylamino)-1-deoxy-D-ribulose 5-phosphate + H(+) = (1S,2R)-1-C-(indol-3-yl)glycerol 3-phosphate + CO2 + H2O [RHEA:23476]
  N-(5-phospho-beta-D-ribosyl)anthranilate = 1-(2-carboxyphenylamino)-1-deoxy-D-ribulose 5-phosphate [RHEA:21540]
Step 5 of 5: tryptophan synthase (EC 4.2.1.20). Genes: trpB (Ga0061064_0416, A0A0K6GWJ4), trpA (Ga0061064_0417, A0A0K6GWW6)
  (1S,2R)-1-C-(indol-3-yl)glycerol 3-phosphate + L-serine = D-glyceraldehyde 3-phosphate + L-tryptophan + H2O [RHEA:10532]
